Protein sumoylation in Trichophyton verrucosum HKI 0517

Class: Protein modification. Proteins placed by automatic annotation (unreviewed entries).

Other members. Genes: TRV_00153 (D4CZB2), TRV_00534 (D4D0D9), TRV_00598 (D4D0K3)
